A KEGG organism pathway
Organism: Mannheimia pernigra 17CN0883 (Prokaryotes > Bacteria > other Gammaproteobacteria > Mannheimia)
Genes are placed on KEGG's reference pathway by orthology. The organism may not use every step.

[Interactions and regulation (reference wiring, genes placed by orthology)]
- Maltose activates malE.
- D-Ribose activates rbsB/HV560_02750 [rbsB].
- Dipeptide activates HV560_01225 [dppA]/HV560_01325 [dppA]/HV560_05090 [dppA].

[Genes]
- malE (HV560_05855): maltose/maltodextrin ABC transporter substrate-binding protein MalE [K10108]
- HV560_02750: substrate-binding domain-containing protein [K10439]
- rbsB (HV560_04505): ribose ABC transporter substrate-binding protein RbsB [K10439]
- HV560_01225: ABC transporter substrate-binding protein [K12368]
- HV560_01325: ABC transporter substrate-binding protein [K12368]
- HV560_05090: ABC transporter substrate-binding protein [K12368]

The pathway described above: Bacterial chemotaxis - Mannheimia pernigra 17CN0883
KEGG pathway mpeg02030
Class: Cellular Processes > Cell motility

Chemotaxis is the process by which cells sense chemical gradients in their environment and then move towards more favorable conditions. In chemotaxis, events at the receptors control autophosphorylation of the CheA histidine kinase, and the phosphohistidine is the substrate for the response regulator CheY, which catalyzes the transfer of the phosphoryl group to a conserved aspartate. The resulting CheY-P can interact with the switch mechanism in the motor. This interaction causes a change in behavior, such as in direction or speed of rotation of flagella.
